TGF-beta signaling pathway - Cololabis saira (Pacific saury)
KEGG pathway csai04350
Organism: Cololabis saira (Pacific saury) (Eukaryotes > Animals > Fishes > other Teleostei)
Projected from a reference pathway through KEGG orthologs, so not all of it need apply to this organism.
Class: Environmental Information Processing > Signal transduction

The transforming growth factor-beta (TGF-beta) family members, which include TGF-betas, activins and bone morphogenetic proteins (BMPs), are structurally related secreted cytokines found in species ranging from worms and insects to mammals. A wide spectrum of cellular functions such as proliferation, apoptosis, differentiation and migration are regulated by TGF-beta family members. TGF-beta family member binds to the Type II receptor and recruits Type I, whereby Type II receptor phosphorylates and activates Type I. The Type I receptor, in turn, phosphorylates receptor-activated Smads ( R-Smads: Smad1, Smad2, Smad3, Smad5, and Smad8). Once phosphorylated, R-Smads associate with the co-mediator Smad, Smad4, and the heteromeric complex then translocates into the nucleus. In the nucleus, Smad complexes activate specific genes through cooperative interactions with other DNA-binding and coactivator (or co-repressor) proteins.

## Interactions and regulation (reference wiring, genes placed by orthology)
* bmp2b group (bmp2b, bmp16, admp, bmp4, bmp6, 133419105 [BMP2]) activates bmpr1ba group (bmpr1ba, bmpr1bb, acvr1l, 133463519 [BMPR1A], 133445985 [ACVR1]).
* bmpr1ba group activates smad1/smad5/133459553 [SMAD9] by phosphorylation.
* bmpr1ba group binds acvr2ab/133425424 [BMPR2]/133446172 [BMPR2] and the complex of hjv + neo1a.
* inhbb/133425257 [INHBB]/133448319 [INHBB] activates bmpr1ba group.
* smad1/smad5/133459553 [SMAD9] induces expression of 133425445 [HAMP]/133425460 [HAMP].
* The complex of Fe3+ + tfa/133419681 [TF] activates tfr1b/133453101 [TFRC].
* tfr1b/133453101 [TFRC] activates tfr2.
* tfr2 binds hjv.
* Fe3+ binds tfa/133419681 [TF].
* neo1a binds hjv.
* rgma/rgmd/rgmb binds bmpr1ba group.
* grem1b/grem2a/grem1a inhibits bmp16 group (bmp2b, bmp16, admp, bmp4, bmp5, bmp6, bmp7b, bmp8a, gdf5, gdf6a, gdf6b, amh, 133419105 [BMP2], 133449022 [BMP7], 133460823 [GDF6], 133464564 [AMH]).
* bmp16 group activates 133425424 [BMPR2]/133446172 [BMPR2].
* nbl1 inhibits bmp16 group.
* chrd inhibits bmp16 group.
* admp group (bmp2b, bmp16, admp, bmp4, 133419105 [BMP2]) activates bmpr1ba group.
* nog2/133422010 [NOG] inhibits bmp16 group.
* bambia inhibits bmpr1ba group.
* smad1/smad5/133459553 [SMAD9] induces expression of id1 group (id1, id2a, id3, id4).
* mapk3/mapk1 inhibits smad1/smad5/133459553 [SMAD9] and smad2 group (smad2, smad3b, smad3a, 133451420 [SMAD2]).
* tmem53/133424012 [TMEM53]/si:dkey-5i3.5 inhibits smad1/smad5/133459553 [SMAD9].
* thbs1b/133462795 [THBS1] inhibits ltbp1.
* ltbp1 inhibits tgfb1a group (tgfb1a, tgfb5, tgfb3, 133464397 [TGFB3]).
* tgfb1a group activates tgfbr2l/133424374 [TGFBR2]/133425003 [TGFBR2].
* tgfbr2l/133424374 [TGFBR2]/133425003 [TGFBR2] activates rhoab group (rhoab, 133448371 [RHOA], 133448529 [RHOA], 133456909 [RHOA], 133457136 [RHOA], 133457154 [RHOA]) and ppp2r1bb group (ppp2r1bb, ppp2cab, 133447350 [PPP2C], 133451345 [PPP2C]).
* ppp2r1bb group activates rps6kb1b/rps6kb1a/133449252 [RPS6KB] by dephosphorylation.
* rhoab group activates rock1.
* dcn inhibits tgfb1a group.
* tnfa indirectly activates smad6b/smad6a.
* smad6b/smad6a inhibits smad2 group and smad1/smad5/133459553 [SMAD9].
* smad6b/smad6a binds smurf1/smurf2/133444511 [SMURF].
* smurf1/smurf2/133444511 [SMURF] inhibits the complex of tgfbr2l/133424374 [TGFBR2]/133425003 [TGFBR2] + tgfbr1b.
* bambia inhibits tgfbr1b.
* tgfbr1b activates smad2 group by phosphorylation.
* zfyve9a/zfyve16/zfyve9b dissociates from smad2 group.
* smad2 group activates the complex of tfdp1a + e2f4/e2f5/133462689 [E2F4_5] + rbl1/133456628 [RBL1].
* The complex of tfdp1a + e2f4/e2f5/133462689 [E2F4_5] + rbl1/133456628 [RBL1] represses expression of myca/133452370 [MYC].
* The complex of skp1 + 133423126 [CUL1] + rbx1 inhibits smad2 group.
* skib/skia binds the complex of ncor1 + skila + 133461891 [HDAC1_2] + sin3aa/133459265 [SIN3A].
* fmoda/fmodb inhibits tgfb1a group.
* emp3a/133456518 [EMP3] binds tgfbr2l/133424374 [TGFBR2]/133425003 [TGFBR2].
* lrrc32/nrros/133447517 [LRRC32] activates tgfb1a group by binding.
* tgif1 inhibits smad2 group.
* fsta inhibits inhbaa group (inhbaa, inhbab, inhbb, 133425257 [INHBB], 133448319 [INHBB]).
* inhbaa group activates acvr2ab/acvr2ba/133451869 [ACVR2B].
* inhbaa group inhibits tgfb1a group and ndr2/spaw/133454833 [NODAL].
* ndr2/spaw/133454833 [NODAL] activates acvr2ab/acvr2ba/133451869 [ACVR2B].
* lft1 inhibits tgfb1a group and ndr2/spaw/133454833 [NODAL].
* bambia inhibits acvr1l/acvr1ba/133445985 [ACVR1].
* acvr1l/acvr1ba/133445985 [ACVR1] activates smad2 group by phosphorylation.
* acvr1ba/133445987 [ACVR1C] activates smad2 group by phosphorylation.
* smad2 group induces expression of pitx2.

## Genes
* skp1 (133459278): S-phase kinase-associated protein 1 [K03094]
* tnfa (133461206): tumor necrosis factor a (TNF superfamily, member 2) [K03156]
* 133423126: cullin 1 [K03347]
* ppp2r1bb (133441749): serine/threonine-protein phosphatase 2A regulatory subunit A [K03456]
* rbx1 (133421806): E3 ubiquitin-protein ligase RBX1 [K03868; EC 2.3.2.32]
* mapk3 (133422106): mitogen-activated protein kinase 3 [K04371; EC 2.7.11.24]
* mapk1 (133451560): mitogen-activated protein kinase 1 [K04371; EC 2.7.11.24]
* myca (133422973): Myc proto-oncogene protein [K04377]
* 133452370: Myc proto-oncogene protein [K04377]
* 133447350: serine/threonine-protein phosphatase 2A catalytic subunit alpha isoform-like [K04382; EC 3.1.3.16]
* 133451345: serine/threonine-protein phosphatase 2A catalytic subunit alpha isoform [K04382; EC 3.1.3.16]
* ppp2cab (133460036): serine/threonine-protein phosphatase 2A catalytic subunit alpha isoform [K04382; EC 3.1.3.16]
* 133424374: TGF-beta receptor type-2-like [K04388; EC 2.7.11.30]
* 133425003: TGF-beta receptor type-2-like [K04388; EC 2.7.11.30]
* tgfbr2l (133445825): TGF-beta receptor type-2 [K04388; EC 2.7.11.30]
* ep300a (133419500): E1A/CREB-binding protein [K04498; EC 2.3.1.48]
* crebbpb (133421616): E1A/CREB-binding protein [K04498; EC 2.3.1.48]
* ep300b (133422058): E1A/CREB-binding protein [K04498; EC 2.3.1.48]
* crebbpa (133443976): E1A/CREB-binding protein [K04498; EC 2.3.1.48]
* 133451420: mothers against decapentaplegic homolog 2 [K04500]
* smad2 (133455379): mothers against decapentaplegic homolog 2 [K04500]
* 133448371: rho-related GTP-binding protein RhoA-D-like isoform X1 [K04513]
* 133448529: rho-related GTP-binding protein RhoA-B [K04513]
* 133456909: rho-related GTP-binding protein RhoA-C [K04513]
* 133457136: transforming protein RhoA-like [K04513]
* 133457154: rho-related GTP-binding protein RhoA-D isoform X1 [K04513]
* rhoab (133457430): rho-related GTP-binding protein RhoA-B [K04513]
* rock1 (133452781): rho-associated protein kinase 1 isoform X1 [K04514; EC 2.7.11.39]
* ncor1 (133459794): nuclear receptor co-repressor 1 [K04650]
* chrd (133442208): chordin [K04657]
* nog2 (133418994): noggin [K04658]
* 133422010: noggin [K04658]
* dcn (133424395): decorin [K04660]
* fsta (133450707): follistatin-A isoform X1 [K04661]
* bmp4 (133462262): bone morphogenetic protein 4 [K04662]
* bmp5 (133463599): bone morphogenetic protein 5 [K04663]
* gdf5 (133449199): growth\/differentiation factor 5 [K04664]
* amh (133457710): muellerian-inhibiting factor [K04665]
* 133464564: muellerian-inhibiting factor-like [K04665]
* ndr2 (133419350): nodal-related 2 [K04666]
* spaw (133450503): southpaw [K04666]
* 133454833: nodal homolog 2-A-like [K04666]
* inhbaa (133423446): inhibin subunit beta Aa [K04667]
* inhbab (133452146): inhibin subunit beta Ab [K04667]
* lft1 (133464533): lefty1 [K04668]
* acvr2ab (133425416): activin receptor type-2A isoform X1 [K04670; EC 2.7.11.30]
* 133425424: bone morphogenetic protein receptor type-2-like [K04671; EC 2.7.11.30]
* 133446172: bone morphogenetic protein receptor type-2-like isoform X1 [K04671; EC 2.7.11.30]
* 133463519: bone morphogenetic protein receptor type-1A-like isoform X1 [K04673; EC 2.7.11.30]
* tgfbr1b (133423430): TGF-beta receptor type-1b [K04674; EC 2.7.11.30]
* 133445985: activin receptor type-1-like [K04675; EC 2.7.11.30]
* acvr1l (133462943): activin receptor type-1 [K04675; EC 2.7.11.30]
* smad1 (133440965): mothers against decapentaplegic homolog 1 [K04676]
* smad6b (133444191): mothers against decapentaplegic homolog 6 [K04677]
* smad6a (133459697): mothers against decapentaplegic homolog 6 [K04677]
* smurf1 (133421361): E3 ubiquitin-protein ligase SMURF1 isoform X1 [K04678; EC 2.3.2.26]
* smurf2 (133421435): E3 ubiquitin-protein ligase SMURF2 isoform X1 [K04678; EC 2.3.2.26]
* 133444511: E3 ubiquitin ligase SMURF1/2 [K04678; EC 2.3.2.26]
* zfyve9a (133452463): MAD, mothers against decapentaplegic interacting protein [K04679]
* zfyve16 (133455134): MAD, mothers against decapentaplegic interacting protein [K04679]
* zfyve9b (133458337): MAD, mothers against decapentaplegic interacting protein [K04679]
* id1 (133449009): DNA-binding protein inhibitor ID1 [K04680]
* rbl1 (133448469): retinoblastoma-like protein 1 [K04681]
* 133456628: retinoblastoma-like protein 1 [K04681]
* e2f4 (133443943): transcription factor E2F4/5 [K04682]
* e2f5 (133452002): transcription factor E2F4/5 [K04682]
* 133462689: transcription factor E2F4/5 [K04682]
* tfdp1a (133446197): transcription factor Dp-1 [K04683]
* sp1 (133448301): transcription factor Sp1 isoform X1 [K04684]
* pitx2 (133447486): paired-like homeodomain transcription factor 2 [K04686]
* rps6kb1b (133441625): ribosomal protein S6 kinase beta-1 isoform X1 [K04688; EC 2.7.11.1]
* 133449252: uncharacterized protein LOC133449252 [K04688; EC 2.7.11.1]
* rps6kb1a (133459844): ribosomal protein S6 kinase beta-1 [K04688; EC 2.7.11.1]
* 133461891: histone deacetylase 1 isoform X1 [K06067; EC 3.5.1.98]
* tfr1b (133423121): transferrin receptor 1b [K06503]
* 133453101: transferrin receptor protein 1-like [K06503]
* neo1a (133459385): neogenin [K06766]
* fbn1 (133459775): fibrillin 1 [K06825]
* rgmb (133450436): RGM domain family member B [K06847]
* fmoda (133449466): fibromodulin [K08121]
* fmodb (133456343): fibromodulin [K08121]
* bambia (133423444): BMP and activin membrane-bound inhibitor [K10162]
* sin3aa (133443697): paired amphipathic helix protein Sin3a [K11644]
* 133459265: paired amphipathic helix protein Sin3a [K11644]
* tgfb1a (133442009): transforming growth factor, beta 1a [K13375]
* tgfb5 (133447112): transforming growth factor beta-2 proprotein [K13376]
* tgfb3 (133461883): transforming growth factor beta-3 proprotein [K13377]
* 133464397: transforming growth factor beta-3 proprotein-like [K13377]
* acvr1ba (133457187): activin A receptor type 1Ba [K13567; EC 2.7.11.30]
* 133445987: activin receptor type-1C [K13568; EC 2.7.11.30]
* bmpr1ba (133450550): bone morphogenetic protein receptor type-1B [K13578; EC 2.7.11.30]
* bmpr1bb (133455226): bone morphogenetic protein receptor, type IBb isoform X1 [K13578; EC 2.7.11.30]
* acvr2ba (133423498): activin receptor type-2B isoform X1 [K13596; EC 2.7.11.30]
* 133451869: activin receptor type-2B-like isoform X1 [K13596; EC 2.7.11.30]
* 133419681: serotransferrin-like [K14736]
* tfa (133452719): transferrin-a isoform X1 [K14736]
* bmp6 (133423629): bone morphogenetic protein 6 [K16620]
* 133449022: bone morphogenetic protein 7-like [K16621]
* bmp7b (133457006): bone morphogenetic protein 7b [K16621]
* bmp8a (133460655): bone morphogenetic protein 8A [K16622]
* smad5 (133447257): mothers against decapentaplegic homolog 5 [K16790]
* 133459553: mothers against decapentaplegic homolog 9-like [K16791]
* thbs1b (133418703): thrombospondin 1 [K16857]
* 133462795: thrombospondin 1 [K16857]
* id2a (133462530): DNA-binding protein inhibitor ID2 [K17693]
* id3 (133461914): DNA-binding protein inhibitor ID3 [K17694]
* id4 (133425186): DNA-binding protein inhibitor ID4 [K17695]
* skila (133452572): Ski-like protein [K18499]
* tgif1 (133423521): homeobox protein TGIF1 [K19383]
* nbl1 (133449345): neuroblastoma suppressor of tumorigenicity 1 [K19558]
* ltbp1 (133463658): latent transforming growth factor beta binding protein 1 [K19559]
* gdf6a (133425417): growth\/differentiation factor 6-A [K20012]
* gdf6b (133460595): growth\/differentiation factor 6-B [K20012]
* 133460823: LOW QUALITY PROTEIN: growth\/differentiation factor 6-B-like [K20012]
* bmp2b (133418351): bone morphogenetic protein 2b [K21283]
* 133419105: bone morphogenetic protein 2-B-like [K21283]
* bmp16 (133441771): bone morphogenetic protein 16 [K21283]
* admp (133452188): anti-dorsalizing morphogenic protein [K21283]
* 133425257: inhibin beta B chain-like [K22687]
* inhbb (133446165): inhibin beta B chain [K22687]
* 133448319: inhibin beta B chain [K22687]
* rgma (133444263): repulsive guidance molecule A [K23096]
* rgmd (133458135): repulsive guidance molecule A [K23096]
* hjv (133441195): hemojuvelin [K23100]
* 133425445: hepcidin-like [K23106]
* 133425460: hepcidin-like [K23106]
* grem1b (133462120): gremlin [K23318]
* grem2a (133463230): gremlin [K23318]
* grem1a (133464855): gremlin [K23318]
* 133463790: thrombospondin type-1 domain-containing protein 4 [K23377]
* smad3b (133444189): mothers against decapentaplegic homolog 3 [K23605]
* smad3a (133459688): mothers against decapentaplegic homolog 3 [K23605]
* tfr2 (133420305): transferrin receptor protein 2 isoform X1 [K23910]
* emp3a (133449403): epithelial membrane protein 3 [K26257]
* 133456518: epithelial membrane protein 3 [K26257]
* 133447517: transforming growth factor beta activator LRRC32 [K26316]
* lrrc32 (133459914): transforming growth factor beta activator LRRC32 [K26316]
* nrros (133423545): transforming growth factor beta activator LRRC33 [K26317]
* skib (133448646): Ski oncogene [K26503]
* skia (133456893): Ski oncogene [K26503]
* 133424012: transmembrane protein 53 [K28359]
* si:dkey-5i3.5 (133444768): transmembrane protein 53 [K28359]
* tmem53 (133453003): transmembrane protein 53 [K28359]
